One subsystem of AGORA2 Gracilibacillus timonensis CSUR P2481, a genome-scale metabolic model of Gracilibacillus timonensis CSUR P2481, version 2.01: 27 reactions and 17 genes.
Reactions are grouped by the subsystem they have in other AGORA2 strains.

1. (R)-2,3-Dihydroxy-3-methylpentanoate:NADP+ oxidoreductase, EC 1.1.1.86
   (R)-2,3-Dihydroxy-3-methylpentanoate + NADP+ <-> (R)-3-Hydroxy-3-methyl-2-oxopentanoate + H+ + NADPH  (cytoplasm)
   Genes: BN6556_RS14345

2. (S)-2-methylbutanoyl-CoA:enzyme N6-(dihydrolipoyl)lysine S-(2-methylbutanoyl)transferase, EC 2.3.1.168
   2-methylbutanoyl-CoA(4-) + dihydrolipoamide <-> S-(2-Methylbutanoyl)-dihydrolipoamide + CoA  (cytoplasm)
   Genes: BN6556_RS15395

3. 3-methylbutanoyl-CoA:enzyme N6-(dihydrolipoyl)lysine, EC 2.3.1.168
   dihydrolipoamide + Isovaleryl-CoA <-> S-(2-Methylbutanoyl)-dihydrolipoamide + CoA  (cytoplasm)
   Genes: BN6556_RS15395

4. LPAMMBT2, EC 1.2.4.4
   2-Methyl-1-hydroxybutyl-TPP + lipoamide <-> S-(2-Methylbutanoyl)-dihydrolipoamide + Thiamine diphosphate  (cytoplasm)
   Genes: BN6556_RS15390 and BN6556_RS15385

5. Branched-chain alpha-keto acid dehydrogenase, E1 component, beta subunit (EC 1.2.4.4)
   3-methyl-2-oxobutanoate + H+ + Thiamine diphosphate -> 2-Methyl-1-hydroxypropyl-TPP + CO2  (cytoplasm)
   Genes: BN6556_RS15385 and BN6556_RS15390

6. LPAMMPT, EC 1.2.4.4
   2-Methyl-1-hydroxypropyl-TPP + lipoamide <-> S-(2-Methylpropanoyl)-dihydrolipoamide + Thiamine diphosphate  (cytoplasm)
   Genes: BN6556_RS15385 and BN6556_RS15390

7. 2-methylpropanoyl-coa[c]:enzyme N6-(dihydrolipoyl)lysine, EC 2.3.1.168
   dihydrolipoamide + isobutyryl-CoA(4-) <-> S-(2-Methylpropanoyl)-dihydrolipoamide + CoA  (cytoplasm)
   Genes: BN6556_RS15395

8. 3 methyl 2 oxopentanoate decarboxylase, EC 1.2.4.4
   3-methyl-2-oxopentanoate + H+ + Thiamine diphosphate -> 2-Methyl-1-hydroxybutyl-TPP + CO2  (cytoplasm)
   Genes: BN6556_RS15390 and BN6556_RS15385

9. 4-methyl-2-oxopentanoate decarboxylase, EC 1.2.4.4
   4-methyl-2-oxopentanoate + H+ + Thiamine diphosphate -> 3-Methyl-1-hydroxybutyl-TPP + CO2  (cytoplasm)
   Genes: BN6556_RS15390 and BN6556_RS15385

10. LPAMMBT, EC 1.2.4.4
   3-Methyl-1-hydroxybutyl-TPP + lipoamide <-> S-(3-Methylbutanoyl)-dihydrolipoamide + Thiamine diphosphate  (cytoplasm)
   Genes: BN6556_RS15385 and BN6556_RS15390

11. (S)-2-Aceto-2-hydroxybutanoate pyruvate-lyase (carboxylating), EC 2.2.1.6
   2-Oxobutanoate + Hydroxy ethyl Thiamin diphosphate <-> (S)-2-Aceto-2-hydroxybutanoate + Thiamine diphosphate  (cytoplasm)
   Genes: BN6556_RS14350 and BN6556_RS14355

12. pyruvatethiamin diphosphate acetaldehydetransferase, EC 2.2.1.6
   H+ + Pyruvate + Thiamine diphosphate -> CO2 + Hydroxy ethyl Thiamin diphosphate  (cytoplasm)
   Genes: (BN6556_RS14355 and BN6556_RS14350) or (BN6556_RS14530 and BN6556_RS14525)

13. Lipoamide synthase, EC 1.2.4.1
   S-Acetyldihydrolipoamide + Thiamine diphosphate -> Hydroxy ethyl Thiamin diphosphate + lipoamide  (cytoplasm)
   Genes: BN6556_RS14530 and BN6556_RS14525

14. dihydroxy-acid dehydratase (2,3-dihydroxy-3-methylbutanoate), EC 4.2.1.9
   (R)-2,3-Dihydroxy-3-methylbutanoate -> 3-methyl-2-oxobutanoate + H2O  (cytoplasm)
   Genes: BN6556_RS11760 or BN6556_RS04385

15. 3-methyl-2-oxobutanoate synthase, EC 2.3.3.13, 4.1.3.12
   3-Carboxy-3-hydroxy-4-methylpentanoate + CoA + H+ <-> 3-methyl-2-oxobutanoate + Acetyl-CoA + H2O  (cytoplasm)
   Genes: BN6556_RS14340 or BN6556_RS01020

16. Valine Transaminase, EC 2.6.1.42, 2.6.1.6
   2-Oxoglutarate + L-valine <-> 3-methyl-2-oxobutanoate + L-glutamate  (cytoplasm)
   Genes: BN6556_RS16760

17. Isoleucine Transaminase, EC 2.6.1.42
   2-Oxoglutarate + L-isoleucine <-> 3-methyl-2-oxopentanoate + L-glutamate  (cytoplasm)
   Genes: BN6556_RS16760

18. Leucine Transaminase, EC 2.6.1.42, 2.6.1.6, 2.6.1.67
   2-Oxoglutarate + L-leucine <-> 4-methyl-2-oxopentanoate + L-glutamate  (cytoplasm)
   Genes: BN6556_RS16760

19. Dihydroxy-acid dehydratase (2,3-dihydroxy-3-methylpentanoate), EC 4.2.1.9
   (R)-2,3-Dihydroxy-3-methylpentanoate -> 3-methyl-2-oxopentanoate + H2O  (cytoplasm)
   Genes: BN6556_RS11760 or BN6556_RS04385

20. (2R,3S)-3-methylmalate:NAD+ oxidoreductase
   D-erythro-3-Methylmalate + NAD+ -> 2-Oxobutanoate + CO2 + NADH  (cytoplasm)
   Genes: BN6556_RS14335

21. 3-isopropylmalate dehydrogenase (EC 1.1.1.85)
   3-Carboxy-2-hydroxy-4-methylpentanoate + NAD+ <-> 3-Carboxy-4-methyl-2-oxopentanoate + H+ + NADH  (cytoplasm)
   Genes: BN6556_RS14335

22. 2-Oxo-4-methyl-3-carboxypentanoate decarboxylation, EC 1.1.1.85
   3-Carboxy-4-methyl-2-oxopentanoate + H+ -> 4-methyl-2-oxopentanoate + CO2  (cytoplasm)

23. 3-isopropylmalate dehydratase, EC 4.2.1.33
   3-Carboxy-2-hydroxy-4-methylpentanoate <-> 2-Isopropylmaleate + H2O  (cytoplasm)
   Genes: BN6556_RS14325 or (BN6556_RS14330 and BN6556_RS14325) or BN6556_RS14330

24. 2-isopropylmalate hydratase, EC 4.2.1.33
   2-Isopropylmaleate + H2O <-> 3-Carboxy-3-hydroxy-4-methylpentanoate  (cytoplasm)
   Genes: BN6556_RS14325 or (BN6556_RS14325 and BN6556_RS14330) or BN6556_RS14330

25. ketol-acid reductoisomerase (2,3-dihydroxy-3-methylbutanoate), EC 1.1.1.86
   (R)-2,3-Dihydroxy-3-methylbutanoate + NADP+ <-> (S)-2-Acetolactate + H+ + NADPH  (cytoplasm)
   Genes: BN6556_RS14345

26. ketol-acid reductoisomerase (2,3-dihydroxy-3-methylbutanoate), EC 1.1.1.86
   (R)-2,3-Dihydroxy-3-methylbutanoate + NADP+ <-> 2-Oxo-3-hydroxyisovalerate + H+ + NADPH  (cytoplasm)
   Genes: BN6556_RS14345

27. 2-Methylacetyl-CoA thiolase, EC 2.3.1.16
   2-methylacetoacetyl-CoA(4-) + CoA -> Acetyl-CoA + Propanoyl-CoA  (cytoplasm)
   Genes: BN6556_RS11610

Genes: BN6556_RS14345, BN6556_RS15395, BN6556_RS15385, BN6556_RS15390, BN6556_RS14340, BN6556_RS01020, BN6556_RS14350, BN6556_RS14355, BN6556_RS14530, BN6556_RS14525, BN6556_RS11760, BN6556_RS04385, BN6556_RS16760, BN6556_RS14335, BN6556_RS14325, BN6556_RS14330, BN6556_RS11610

Subsystem: Valine, leucine, and isoleucine metabolism